# O-Antigen nucleotide sugar biosynthesis - Heyndrickxia vini
KEGG pathway bvj00541
Organism: Heyndrickxia vini (Prokaryotes > Bacteria > Bacilli > Heyndrickxia)
Projected from a reference pathway through KEGG orthologs, so not all of it need apply to this organism.
Only part of this genome's gene assignments is listed here.
Class: Metabolism > Glycan biosynthesis and metabolism

CMP-Neu5Ac biosynthesis, bacteria, UDP-GlcNAc => CMP-Neu5Ac (module M00922, partly present):
(1) UDP-N-acetyl-alpha-D-glucosamine => N-Acetyl-D-mannosamine. UDP-N-acetyl-alpha-D-glucosamine + H2O <=> N-Acetyl-D-mannosamine + UDP (R00414, EC 3.2.1.183). Catalysed by UDP-N-acetylglucosamine 2-epimerase (hydrolysing): neuC (I5776_04790).
(2) N-Acetyl-D-mannosamine => N-Acetylneuraminate. N-Acetylneuraminate + Orthophosphate <=> N-Acetyl-D-mannosamine + Phosphoenolpyruvate + H2O (R01804, EC 2.5.1.56). Catalysed by N-acetylneuraminate synthase: I5776_04795.
(3) N-Acetylneuraminate <=> CMP-N-acetylneuraminate. Reaction R01117.

Further reactions:
N-Acetyl-D-mannosamine 6-phosphate <=> N-Acetylneuraminate 9-phosphate. N-Acetylneuraminate 9-phosphate + Orthophosphate <=> N-Acetyl-D-mannosamine 6-phosphate + Phosphoenolpyruvate + H2O (R04435, EC 2.5.1.56). Catalysed by N-acetylneuraminate synthase: I5776_04795.
UDP-N-acetyl-alpha-D-glucosamine => UDP-N-acetyl-2-amino-2-deoxy-D-glucuronate. UDP-N-acetyl-alpha-D-glucosamine + 2 NAD+ + H2O <=> UDP-N-acetyl-2-amino-2-deoxy-D-glucuronate + 2 NADH + 2 H+ (R00421, EC 1.1.1.136). Catalysed by UDP-N-acetyl-D-glucosamine dehydrogenase: I5776_14080.
UDP-N-acetyl-2-amino-2-deoxy-D-glucuronate => UDP-2-acetamido-2-deoxy-alpha-D-ribo-hex-3-uluronate. UDP-N-acetyl-2-amino-2-deoxy-D-glucuronate + NAD+ <=> UDP-2-acetamido-2-deoxy-alpha-D-ribo-hex-3-uluronate + NADH + H+ (R10140, EC 1.1.1.335). Catalysed by UDP-N-acetyl-2-amino-2-deoxyglucuronate dehydrogenase: I5776_14050.
UDP-N-acetyl-alpha-D-glucosamine <=> UDP-N-acetyl-D-mannosamine (R00420, EC 5.1.3.14). Catalysed by UDP-N-acetylglucosamine 2-epimerase (non-hydrolysing): wecB (I5776_19975).
D-Glucose 1-phosphate <=> UDP-glucose. UTP + D-Glucose 1-phosphate <=> Diphosphate + UDP-glucose (R00289, EC 2.7.7.9). Catalysed by UTP--glucose-1-phosphate uridylyltransferase: galU (I5776_09710).
N-Acetyl-alpha-D-glucosamine 1-phosphate => UDP-N-acetyl-alpha-D-glucosamine. UTP + N-Acetyl-alpha-D-glucosamine 1-phosphate <=> Diphosphate + UDP-N-acetyl-alpha-D-glucosamine (R00416, EC 2.7.7.23). Catalysed by bifunctional UDP-N-acetylglucosamine pyrophosphorylase / glucosamine-1-phosphate N-acetyltransferase: glmU (I5776_00285).
